A KEGG organism pathway
Organism: Sulfitobacter albidus (Prokaryotes > Bacteria > Alphaproteobacteria > Sulfitobacter)
Projected from a reference pathway through KEGG orthologs, so not all of it need apply to this organism.

Reactions
- 3-Cyano-L-alanine => gamma-Glutamyl-beta-cyanoalanine. 3-Cyano-L-alanine + L-Glutamate <=> gamma-Glutamyl-beta-cyanoalanine + H2O (R03970, EC 2.3.2.2). Catalysed by gamma-glutamyltranspeptidase / glutathione hydrolase: ggt (KDD17_01795), KDD17_16665.
- 3-Aminopropiononitrile => gamma-Glutamyl-beta-aminopropiononitrile. 3-Aminopropiononitrile + L-Glutamate <=> gamma-Glutamyl-beta-aminopropiononitrile + H2O (R03971, EC 2.3.2.2). Catalysed by gamma-glutamyltranspeptidase / glutathione hydrolase: ggt, KDD17_16665.
- Glycine <=> L-Serine. 5,10-Methylenetetrahydrofolate + Glycine + H2O <=> Tetrahydrofolate + L-Serine (R00945, EC 2.1.2.1). Catalysed by glycine hydroxymethyltransferase: KDD17_10945.

Name of this pathway: Cyanoamino acid metabolism - Sulfitobacter albidus
KEGG pathway sual00460
Class: Metabolism > Metabolism of other amino acids
